CoA synthesis in Staphylococcus hominis VCU122
Subsystem of AGORA2 Staphylococcus hominis VCU122, a genome-scale metabolic model of Staphylococcus hominis VCU122, version 2.01. It holds 12 reactions and 13 genes.

1. acyl-carrier protein synthase (ACPS1), EC 2.7.8.7
   apoprotein + CoA -> acyl carrier protein + H+ + adenosine 3,5-bismonophosphate(4-)  (cytosol)
   Genes: SEVCU122_RS02040 or (ppdK [WP_002454797.1] or SEVCU122_RS03575)

2. ATP:Pantothenate 4-Phosphotransferase (r0578), EC 2.7.1.33
   ATP + pantetheine <-> ADP + H+ + Pantetheine 4-phosphate  (cytosol)
   Genes: 904339.3.461_8.peg

3. Phosphopantetheine Adenylyltransferase (Ec 2.7.7.3) (PTPAT)
   ATP + H+ + Pantetheine 4-phosphate -> Dephospho-CoA + Diphosphate  (cytosol)
   Genes: 904339.3.1990_15.peg

4. Dephospho Coenzyme A Kinase (DPCOAK), EC 2.7.1.24
   ATP + Dephospho-CoA -> ADP + CoA + H+  (cytosol)
   Genes: 904339.3.86_12.peg

5. 2 dehydropantoate formaldehyde lyase 3 methyl 2 oxobutanoate forming (2DHPL)
   2-Dehydropantoate <-> 3-methyl-2-oxobutanoate + formaldehyde  (cytosol)
   Genes: SEVCU122_RS04235

6. 3-methyl-2-oxobutanoate hydroxymethyltransferase (MOHMT), EC 2.1.2.11
   3-methyl-2-oxobutanoate + H2O + 5,10-Methylenetetrahydrofolate -> 2-Dehydropantoate + 5,6,7,8-Tetrahydrofolate  (cytosol)
   Genes: 904339.3.1221.peg

7. 2-dehydropantoate 2-reductase (DPR), EC 1.1.1.169
   2-Dehydropantoate + H+ + NADPH -> NADP+ + (R)-Pantoate  (cytosol)
   Genes: 904339.3.1222.peg or 904339.3.2136.peg

8. pantothenate synthase (PANTS), EC 6.3.2.1
   beta-alanine + ATP + (R)-Pantoate -> AMP + H+ + (R)-Pantothenate + Diphosphate  (cytosol)
   Genes: 904339.3.1220.peg

9. Pantothenate Kinase (PNTK), EC 2.7.1.33
   ATP + (R)-Pantothenate -> D-4-Phosphopantothenate + ADP + H+  (cytosol)
   Genes: 904339.3.461_8.peg

10. Phosphopantothenate-Cysteine Ligase (PPNCL3), EC 6.3.2.-, 6.3.2.5
   D-4-Phosphopantothenate + ATP + L-cysteine -> N-((R)-4-Phosphopantothenoyl)-L-cysteine + AMP + H+ + Diphosphate  (cytosol)
   Genes: SEVCU122_RS09810

11. Phosphopantothenoylcysteine Decarboxylase (PPCDC), EC 4.1.1.36
   N-((R)-4-Phosphopantothenoyl)-L-cysteine + H+ -> CO2 + Pantetheine 4-phosphate  (cytosol)
   Genes: 904339.3.1920.peg

12. (R)-4-Phosphopantothenate:L-Cysteine Ligase Ec:6.3.2.5 (r0671)
   D-4-Phosphopantothenate + CTP + L-cysteine -> N-((R)-4-Phosphopantothenoyl)-L-cysteine + CMP + H+ + Diphosphate  (cytosol)
   Genes: 904339.3.1920.peg

Genes: SEVCU122_RS04235, SEVCU122_RS02040, ppdK, SEVCU122_RS03575, 904339.3.86_12.peg, 904339.3.1222.peg, 904339.3.2136.peg, 904339.3.1221.peg, 904339.3.1220.peg, 904339.3.461_8.peg, 904339.3.1920.peg, SEVCU122_RS09810, 904339.3.1990_15.peg